D-ribose degradation in Clostridium cellulovorans 743B

Class: Carbohydrate metabolism. Proteins placed by automatic annotation (unreviewed entries).

Sub-pathway: D-ribose 5-phosphate from beta-D-ribopyranose
Step 2 of 2: ribokinase (EC 2.7.1.15). Genes: rbsK (Clocel_1517, D9SWC2)
  D-ribose + ATP = D-ribose 5-phosphate + ADP + H(+) [RHEA:13697]
